Organism: Flavobacterium dankookense. Proteins placed by automatic annotation (unreviewed entries).

Sub-pathway: IMP from hypoxanthine
Step 1 of 1: hypoxanthine phosphoribosyltransferase (EC 2.4.2.8). Genes: BC748_2641 (A0A4R6Q5Y2)
  GMP + diphosphate = guanine + 5-phospho-alpha-D-ribose 1-diphosphate [RHEA:25424]
  IMP + diphosphate = hypoxanthine + 5-phospho-alpha-D-ribose 1-diphosphate [RHEA:17973]

Pathway: IMP biosynthesis via salvage pathway (purine metabolism) in Flavobacterium dankookense.
